Acyl-protein thioesterase 1 (Lypla1, UniProt P70470)

Organism: Rattus norvegicus
EC: 3.1.2.-

Reactions catalysed
LysoPC(16:0/0:0) => CDP-Choline
LysoPE(16:0/0:0) => Glycerylphosphorylethanolamine

Function
Hydrolyzes fatty acids from S-acylated cysteine residues in proteins such as trimeric G alpha proteins or HRAS. Has depalmitoylating activity toward KCNMA1. Has low lysophospholipase activity (By similarity).